A KEGG organism pathway
Organism: Phasianus colchicus (Ring-necked pheasant) (Eukaryotes > Animals > Birds > Galliformes)
Genes are placed on KEGG's reference pathway by orthology. The organism may not use every step.

Reaction sequence 1
Step 1: Pyruvate + Thiamin diphosphate => 2-(alpha-Hydroxyethyl)thiamine diphosphate. Pyruvate + Thiamin diphosphate <=> 2-(alpha-Hydroxyethyl)thiamine diphosphate + CO2 (R00014, EC 1.2.4.1). Catalysed by pyruvate dehydrogenase E1 component subunit alpha: PDHA1 (116232759); pyruvate dehydrogenase E1 component subunit beta: PDHB (116237380).
Step 2: 2-(alpha-Hydroxyethyl)thiamine diphosphate + Enzyme N6-(lipoyl)lysine <=> [Dihydrolipoyllysine-residue acetyltransferase] S-acetyldihydrolipoyllysine + Thiamin diphosphate (R03270, EC 1.2.4.1). Catalysed by pyruvate dehydrogenase E1 component subunit alpha: PDHA1; pyruvate dehydrogenase E1 component subunit beta: PDHB.
Step 3: [Dihydrolipoyllysine-residue acetyltransferase] S-acetyldihydrolipoyllysine => Acetyl-CoA + Enzyme N6-(dihydrolipoyl)lysine. Acetyl-CoA + Enzyme N6-(dihydrolipoyl)lysine <=> CoA + [Dihydrolipoyllysine-residue acetyltransferase] S-acetyldihydrolipoyllysine (R02569, EC 2.3.1.12). Catalysed by pyruvate dehydrogenase E2 component (dihydrolipoyllysine-residue acetyltransferase): DLAT (116233208).
Alternative to steps 1-3: Pyruvate => Acetyl-CoA. Pyruvate + CoA + NAD+ <=> Acetyl-CoA + CO2 + NADH + H+ (R00209, EC 1.2.1.104). Catalysed by pyruvate dehydrogenase E1 component subunit alpha: PDHA1; pyruvate dehydrogenase E1 component subunit beta: PDHB; dihydrolipoyl dehydrogenase: DLD (116233064); pyruvate dehydrogenase E2 component (dihydrolipoyllysine-residue acetyltransferase): DLAT.
Step 4: Enzyme N6-(dihydrolipoyl)lysine <=> Enzyme N6-(lipoyl)lysine. Enzyme N6-(dihydrolipoyl)lysine + NAD+ <=> Enzyme N6-(lipoyl)lysine + NADH + H+ (R07618, EC 1.8.1.4). Catalysed by dihydrolipoyl dehydrogenase: DLD.

Reaction sequence 2
Step 1: Glycine + Lipoylprotein <=> [Protein]-S8-aminomethyldihydrolipoyllysine + CO2 (R03425, EC 1.4.4.2). Catalysed by glycine cleavage system P protein (glycine dehydrogenase): GLDC (116237174).
Step 2: [Protein]-S8-aminomethyldihydrolipoyllysine + Tetrahydrofolate <=> Dihydrolipoylprotein + 5,10-Methylenetetrahydrofolate + Ammonia (R04125, EC 2.1.2.10). Catalysed by glycine cleavage system T protein (aminomethyltransferase): AMT (116241088).
Step 3: Dihydrolipoylprotein <=> Lipoylprotein. Dihydrolipoylprotein + NAD+ <=> Lipoylprotein + NADH + H+ (R03815, EC 1.8.1.4). Catalysed by dihydrolipoyl dehydrogenase: DLD.
Step 4: From the substrate of step 2: Glycine + Tetrahydrofolate => Ammonia + 5,10-Methylenetetrahydrofolate. Glycine + Tetrahydrofolate + NAD+ <=> 5,10-Methylenetetrahydrofolate + Ammonia + CO2 + NADH + H+ (R01221, EC 1.4.1.27). Catalysed by glycine cleavage system P protein (glycine dehydrogenase): GLDC; dihydrolipoyl dehydrogenase: DLD; glycine cleavage system T protein (aminomethyltransferase): AMT; glycine cleavage system H protein: GCSH (116243653).

Reaction sequence 3
Step 1: Octanoyl-[acp] => [Glycine cleavage system H]-N6-octanoyl-L-lysine. Octanoyl-[acp] + Glycine cleavage system H <=> [Glycine cleavage system H]-N6-octanoyl-L-lysine + Acyl-carrier protein (R12428, EC 2.3.1.181). Catalysed by lipoyl(octanoyl) transferase 2: LIPT2 (116241877).
Step 2: [Glycine cleavage system H]-N6-octanoyl-L-lysine => Dihydrolipoylprotein. [Glycine cleavage system H]-N6-octanoyl-L-lysine + [Fe-S] cluster scaffold protein carrying a [4Fe-4S]2+ cluster + 2 S-Adenosyl-L-methionine + 2 Reduced [2Fe-2S] ferredoxin + 8 H+ <=> Dihydrolipoylprotein + [Fe-S] cluster scaffold protein + 2 Hydrogen sulfide + 4 Fe2+ + 2 L-Methionine + 2 5'-Deoxyadenosine + 2 Oxidized [2Fe-2S] ferredoxin (R12424, EC 2.8.1.8). Catalysed by lipoyl synthase: LIAS (116225862).
Step 3: Dihydrolipoylprotein => Enzyme N6-(dihydrolipoyl)lysine. Dihydrolipoylprotein + Lipoyl-carrier protein E2 <=> Glycine cleavage system H + Enzyme N6-(dihydrolipoyl)lysine (R12432, EC 2.3.1.204). Catalysed by lipoyltransferase 1: LIPT1 (116236551).

Reaction sequence 4
Step 1: Octanoyl-[acp] => [Lipoyl-carrier protein E2]-N6-octanoyl-L-lysine. Octanoyl-[acp] + Lipoyl-carrier protein E2 <=> [Lipoyl-carrier protein E2]-N6-octanoyl-L-lysine + Acyl-carrier protein (R12427, EC 2.3.1.181). Catalysed by lipoyltransferase 1: LIPT1.
Step 2: [Lipoyl-carrier protein E2]-N6-octanoyl-L-lysine => Enzyme N6-(dihydrolipoyl)lysine. [Lipoyl-carrier protein E2]-N6-octanoyl-L-lysine + [Fe-S] cluster scaffold protein carrying a [4Fe-4S]2+ cluster + 2 S-Adenosyl-L-methionine + 2 Reduced [2Fe-2S] ferredoxin + 8 H+ <=> Enzyme N6-(dihydrolipoyl)lysine + [Fe-S] cluster scaffold protein + 2 Hydrogen sulfide + 4 Fe2+ + 2 L-Methionine + 2 5'-Deoxyadenosine + 2 Oxidized [2Fe-2S] ferredoxin (R12423, EC 2.8.1.8). Catalysed by lipoyl synthase: LIAS.
Step 3: From the substrate of step 1: Octanoyl-[acp] => [Glycine cleavage system H]-N6-octanoyl-L-lysine. Reaction R12428 (LIPT2), as in step 1 of reaction sequence 3.
Step 4: [Glycine cleavage system H]-N6-octanoyl-L-lysine => Dihydrolipoylprotein. Reaction R12424 (LIAS), as in step 2 of reaction sequence 3.

Further reactions
Links Enzyme N6-(dihydrolipoyl)lysine + 2-Methylpropanoyl-CoA and [Dihydrolipoyllysine-residue (2-methylpropanoyl)transferase] S-(2-methylpropanoyl)dihydrolipoyllysine. 2-Methylpropanoyl-CoA + Enzyme N6-(dihydrolipoyl)lysine <=> CoA + [Dihydrolipoyllysine-residue (2-methylpropanoyl)transferase] S-(2-methylpropanoyl)dihydrolipoyllysine (R02662, EC 2.3.1.168). Catalysed by 2-oxoisovalerate dehydrogenase E2 component (dihydrolipoyl transacylase): DBT (116243463).
Links Enzyme N6-(dihydrolipoyl)lysine + (S)-2-Methylbutanoyl-CoA and [Dihydrolipoyllysine-residue (2-methylpropanoyl)transferase] S-(2-methylbutanoyl)dihydrolipoyllysine. (S)-2-Methylbutanoyl-CoA + Enzyme N6-(dihydrolipoyl)lysine <=> CoA + [Dihydrolipoyllysine-residue (2-methylpropanoyl)transferase] S-(2-methylbutanoyl)dihydrolipoyllysine (R03174, EC 2.3.1.168). Catalysed by 2-oxoisovalerate dehydrogenase E2 component (dihydrolipoyl transacylase): DBT.
Links Enzyme N6-(dihydrolipoyl)lysine + 3-Methylbutanoyl-CoA and [Dihydrolipoyllysine-residue (2-methylpropanoyl)transferase] S-(3-methylbutanoyl)dihydrolipoyllysine. 3-Methylbutanoyl-CoA + Enzyme N6-(dihydrolipoyl)lysine <=> CoA + [Dihydrolipoyllysine-residue (2-methylpropanoyl)transferase] S-(3-methylbutanoyl)dihydrolipoyllysine (R04097, EC 2.3.1.168). Catalysed by 2-oxoisovalerate dehydrogenase E2 component (dihydrolipoyl transacylase): DBT.
2-Oxoglutarate + Thiamin diphosphate => 3-Carboxy-1-hydroxypropyl-ThPP. 2-Oxoglutarate + Thiamin diphosphate <=> 3-Carboxy-1-hydroxypropyl-ThPP + CO2 (R00621, EC 1.2.4.2). Catalysed by 2-oxoglutarate dehydrogenase E1 component: OGDH (116231321), OGDHL (116234717).
3-Carboxy-1-hydroxypropyl-ThPP + Enzyme N6-(lipoyl)lysine <=> [Dihydrolipoyllysine-residue succinyltransferase] S-succinyldihydrolipoyllysine + Thiamin diphosphate (R03316, EC 1.2.4.2). Catalysed by 2-oxoglutarate dehydrogenase E1 component: OGDH, OGDHL.
Links Thiamin diphosphate + 3-Methyl-2-oxobutanoic acid and 2-Methyl-1-hydroxypropyl-ThPP. 3-Methyl-2-oxobutanoic acid + Thiamin diphosphate <=> 2-Methyl-1-hydroxypropyl-ThPP + CO2 (R07599, EC 1.2.4.4). Catalysed by 2-oxoisovalerate dehydrogenase E1 component subunit beta: BCKDHB (116240505).
Links 2-Methyl-1-hydroxypropyl-ThPP + Enzyme N6-(lipoyl)lysine and Thiamin diphosphate + [Dihydrolipoyllysine-residue (2-methylpropanoyl)transferase] S-(2-methylpropanoyl)dihydrolipoyllysine. 2-Methyl-1-hydroxypropyl-ThPP + Enzyme N6-(lipoyl)lysine <=> [Dihydrolipoyllysine-residue (2-methylpropanoyl)transferase] S-(2-methylpropanoyl)dihydrolipoyllysine + Thiamin diphosphate (R07600, EC 1.2.4.4). Catalysed by 2-oxoisovalerate dehydrogenase E1 component subunit beta: BCKDHB.
Links Thiamin diphosphate + 4-Methyl-2-oxopentanoate and 3-Methyl-1-hydroxybutyl-ThPP. 4-Methyl-2-oxopentanoate + Thiamin diphosphate <=> 3-Methyl-1-hydroxybutyl-ThPP + CO2 (R07601, EC 1.2.4.4). Catalysed by 2-oxoisovalerate dehydrogenase E1 component subunit beta: BCKDHB.
Links 3-Methyl-1-hydroxybutyl-ThPP + Enzyme N6-(lipoyl)lysine and Thiamin diphosphate + [Dihydrolipoyllysine-residue (2-methylpropanoyl)transferase] S-(3-methylbutanoyl)dihydrolipoyllysine. 3-Methyl-1-hydroxybutyl-ThPP + Enzyme N6-(lipoyl)lysine <=> [Dihydrolipoyllysine-residue (2-methylpropanoyl)transferase] S-(3-methylbutanoyl)dihydrolipoyllysine + Thiamin diphosphate (R07602, EC 1.2.4.4). Catalysed by 2-oxoisovalerate dehydrogenase E1 component subunit beta: BCKDHB.
Links Thiamin diphosphate + (S)-3-Methyl-2-oxopentanoic acid and 2-Methyl-1-hydroxybutyl-ThPP. (S)-3-Methyl-2-oxopentanoic acid + Thiamin diphosphate <=> 2-Methyl-1-hydroxybutyl-ThPP + CO2 (R07603, EC 1.2.4.4). Catalysed by 2-oxoisovalerate dehydrogenase E1 component subunit beta: BCKDHB.
Links 2-Methyl-1-hydroxybutyl-ThPP + Enzyme N6-(lipoyl)lysine and Thiamin diphosphate + [Dihydrolipoyllysine-residue (2-methylpropanoyl)transferase] S-(2-methylbutanoyl)dihydrolipoyllysine. 2-Methyl-1-hydroxybutyl-ThPP + Enzyme N6-(lipoyl)lysine <=> [Dihydrolipoyllysine-residue (2-methylpropanoyl)transferase] S-(2-methylbutanoyl)dihydrolipoyllysine + Thiamin diphosphate (R07604, EC 1.2.4.4). Catalysed by 2-oxoisovalerate dehydrogenase E1 component subunit beta: BCKDHB.
Thiamin diphosphate + 2-Oxoadipate => 4-Carboxy-1-hydroxybutyryl-ThPP. 2-Oxoadipate + Thiamin diphosphate <=> 4-Carboxy-1-hydroxybutyryl-ThPP + CO2 (R13166, EC 1.2.4.-). Catalysed by 2-oxoadipate dehydrogenase E1 component: DHTKD1 (116240325).
4-Carboxy-1-hydroxybutyryl-ThPP + Enzyme N6-(lipoyl)lysine <=> [Dihydrolipoyllysine-residue succinyltransferase] S-glutaryldihydrolipoyllysine + Thiamin diphosphate (R13167, EC 1.2.4.-). Catalysed by 2-oxoadipate dehydrogenase E1 component: DHTKD1.
[Dihydrolipoyllysine-residue succinyltransferase] S-glutaryldihydrolipoyllysine => Enzyme N6-(dihydrolipoyl)lysine + Glutaryl-CoA. Glutaryl-CoA + Enzyme N6-(dihydrolipoyl)lysine <=> CoA + [Dihydrolipoyllysine-residue succinyltransferase] S-glutaryldihydrolipoyllysine (R02571, EC 2.3.1.61). Catalysed by 2-oxoglutarate dehydrogenase E2 component (dihydrolipoamide succinyltransferase): DLST (116229405).
[Dihydrolipoyllysine-residue succinyltransferase] S-succinyldihydrolipoyllysine => Succinyl-CoA + Enzyme N6-(dihydrolipoyl)lysine. Succinyl-CoA + Enzyme N6-(dihydrolipoyl)lysine <=> CoA + [Dihydrolipoyllysine-residue succinyltransferase] S-succinyldihydrolipoyllysine (R02570, EC 2.3.1.61). Catalysed by 2-oxoglutarate dehydrogenase E2 component (dihydrolipoamide succinyltransferase): DLST.
Lipoyl-AMP => Enzyme N6-(lipoyl)lysine. Lipoyl-AMP + Lipoyl-carrier protein E2 <=> Enzyme N6-(lipoyl)lysine + AMP (R12450). Catalysed by lipoyltransferase 1: LIPT1.

The pathway described above: Lipoic acid metabolism - Phasianus colchicus (Ring-necked pheasant)
KEGG pathway pcoc00785
Class: Metabolism > Metabolism of cofactors and vitamins

Modules complete in this genome
Glycine cleavage system (M00621)
Pyruvate oxidation, pyruvate => acetyl-CoA (M00307)
Lipoic acid biosynthesis, eukaryotes, octanoyl-ACP => dihydrolipoyl-H (M00882)
Lipoic acid biosynthesis, animals and bacteria, octanoyl-ACP => dihydrolipoyl-H => dihydrolipoyl-E2 (M00883)
